# TACSTD2
Organism: Homo sapiens
Evidence: text mining, prediction, high-throughput screens or automatic expansion of pathway diagrams; not curated as such by hand
Identifier: P09758
Protein name: Tumor-associated calcium signal transducer 2

Text-mined or predicted regulation:
NFKB1 complex induces transcription of TACSTD2 [ExTRI; PMID 23610368]
NFKB1+NFKB2 complex induces transcription of TACSTD2 [ExTRI; PMID 23610368]
NFKB1+REL complex induces transcription of TACSTD2 [ExTRI; PMID 23610368]
NFKB1+RELA complex induces transcription of TACSTD2 [ExTRI; PMID 23610368]
NFKB1+RELB complex induces transcription of TACSTD2 [ExTRI; PMID 23610368]
NFKB2 complex induces transcription of TACSTD2 [ExTRI; PMID 23610368]
NFKB2+REL complex induces transcription of TACSTD2 [ExTRI; PMID 23610368]
NFKB2+RELA complex induces transcription of TACSTD2 [ExTRI; PMID 23610368]
NFKB2+RELB complex induces transcription of TACSTD2 [ExTRI; PMID 23610368]
REL complex induces transcription of TACSTD2 [ExTRI; PMID 23610368]
RELA complex induces transcription of TACSTD2 [ExTRI; PMID 23610368]
RELA+RELB complex induces transcription of TACSTD2 [ExTRI; PMID 23610368]
RELB complex induces transcription of TACSTD2 [ExTRI; PMID 23610368]
REL+RELA complex induces transcription of TACSTD2 [ExTRI; PMID 23610368]
REL+RELB complex induces transcription of TACSTD2 [ExTRI; PMID 23610368]
Transcription factors without a cited paper, each regulates transcription of TACSTD2: BATF, ESR1 [ENCODE-proximal]; CEBPA, E2F1, E2F4, EGR1, GATA2, GATA3, HNF4A, PRDM14, SOX2, STAT1 [PAZAR, DoRothEA confidence D]; EBF1, EP300, MEF2A, SPI1 [ENCODE-distal]; FOXA1, TFAP2C [ARACNe-GTEx, PAZAR, DoRothEA confidence D]; MBD2 [ReMap, DoRothEA confidence D]